LPS lipid A biosynthesis in Gemmobacter aquatilis

Class: Bacterial outer membrane biogenesis. Proteins placed by automatic annotation (unreviewed entries).

Member: UDP-N-acetylglucosamine diphosphorylase (EC 2.7.7.23); glucosamine-1-phosphate N-acetyltransferase (EC 2.3.1.157). Genes: glmU (SAMN04488103_105202, A0A1H8GZD3)
  N-acetyl-alpha-D-glucosamine 1-phosphate + UTP + H(+) = UDP-N-acetyl-alpha-D-glucosamine + diphosphate [RHEA:13509]
  alpha-D-glucosamine 1-phosphate + acetyl-CoA = N-acetyl-alpha-D-glucosamine 1-phosphate + CoA + H(+) [RHEA:13725]
Member: UDP-3-O-(3-hydroxymyristoyl)glucosamine N-acyltransferase (EC 2.3.1.191). Genes: lpxD (SAMN04488103_11813, A0A1H8NC36)
  a UDP-3-O-[(3R)-3-hydroxyacyl]-alpha-D-glucosamine + a (3R)-hydroxyacyl-[ACP] = a UDP-2-N,3-O-bis[(3R)-3-hydroxyacyl]-alpha-D-glucosamine + holo-[ACP] + H(+) [RHEA:53836]
